MapMan bin: Photosynthesis
Species: Brachypodium distachyon
Database: MapMan bin assignment (PLAZA 5.0)
Identifier: 1
Child terms with annotated genes: Photosynthesis > photophosphorylation (303); Photosynthesis > calvin cycle (46); Photosynthesis > photorespiration (27); Photosynthesis > CAM/C4 photosynthesis (11); Photosynthesis > carbon dioxide-bicarbonate interconversion (9)

Photosynthesis > photophosphorylation (303):
LOC100827604, Bradi2g20973, LOC100826849, Bradi5g23872, Bradi1g05739, LOC100835021, LOC100821847, Bradi5g23874, LOC100838118, LOC100827337, LOC100845758, Bradi1g05762, Bradi2g13079, LOC100830329, LOC104583798, LOC100821549, LOC100844175, LOC100831683, LOC100841670, LOC100824106, Bradi2g25073, LOC100846045, LOC100846897, LOC100844656, atpB,
Bradi1g58271, LOC100830420, LOC100834994, Bradi5g06782, LOC100824324, LOC100832245, Bradi3g27330, LOC100844822, LOC100830341, LOC100833322, LOC100834625, LOC100838483, Bradi1g12260, LOC100839323, LOC100843913, LOC100838625, LOC100837816, LOC100841525, LOC100827507, LOC100836842, Bradi1g39233, LOC100845974, LOC100840099, Bradi1g39208, LOC100831370,
Bradi1g39207, Bradi5g23848, LOC100836235, LOC100822000, Bradi1g39209, LOC100843944, cemA, LOC100839499, ndhI, LOC100824335, LOC100824663, LOC100829764, Bradi1g39201, LOC100845415, LOC100839792, Bradi1g05735, LOC100836567, LOC100837661, LOC100842091, LOC100844172, Bradi1g05775, LOC100839024, LOC100841662, LOC100834133, LOC100844703,
LOC100825081, Bradi1g67965, LOC100844323, Bradi3g27335, LOC100825344, Bradi3g42618, Bradi1g27192, LOC100839724, Bradi1g05760, Bradi3g17193, LOC100828241, LOC100842901, LOC100826673, Bradi1g05768, LOC100843409, LOC100833309, LOC100840040, LOC100828796, LOC100827537, LOC100836303, LOC100829962, LOC100846575, Bradi5g23838, LOC100830126, Bradi1g05790,
Bradi5g23869, psaA, Bradi1g05766, LOC100835197, Bradi3g03941, LOC100843331, LOC100827920, LOC100826985, LOC100846838, LOC100820900, LOC100825738, LOC100843497, Bradi2g46432, Bradi1g39214, Bradi2g13102, ccsA, LOC100844387, LOC100830344, Bradi4g19720, LOC100827086, LOC100842097, Bradi2g13085, LOC100837315, LOC100821961, LOC100840120,
Bradi3g27337, Bradi2g41285, Bradi5g23855, Bradi1g05815, LOC100827496, LOC100838404, LOC100842253, Bradi2g13109, LOC100838367, Bradi2g13101, LOC100826463, LOC100826777, Bradi2g13635, LOC100846859, LOC100831679, Bradi1g05751, Bradi2g13077, Bradi3g27281, Bradi1g39212, LOC100845099, LOC100839581, LOC100826452, LOC100835590, Bradi5g09702, Bradi5g06936,
LOC100841524, Bradi2g26906, LOC100846017, LOC112272039, LOC100834087, LOC100840921, Bradi5g09704, Bradi5g05675, LOC100842727, LOC100834583, LOC100821693, LOC100839853, LOC100835853, LOC100833568, Bradi3g27285, LOC100823243, LOC100825920, Bradi2g50721, LOC100822991, LOC100826992, LOC100844789, Bradi1g39232, petD, Bradi5g23839, LOC100829324,
psbN, LOC100835175, Bradi2g20966, LOC100829969, LOC100831350, Bradi3g27288, Bradi3g27333, LOC100846403, LOC100821757, Bradi3g27328, Bradi1g39216, Bradi3g27735, Bradi2g03106, LOC100826142, Bradi2g13089, LOC100842929, LOC100827756, Bradi3g27312, LOC100826971, LOC100834468, psbJ, LOC100822896, LOC100842599, LOC100837414, LOC100822606,
LOC100842491, LOC100836599, Bradi1g39213, LOC100820874, LOC100841466, LOC100835051, Bradi1g39192, LOC100832622, LOC100832381, petB, Bradi1g39199, psbB, Bradi2g23535, LOC100835059, LOC100840188, Bradi1g39228, LOC100842975, LOC100824311, LOC100829462, LOC104582947, Bradi2g20993, LOC100835227, LOC100842360, LOC100840391, LOC100826133,
LOC100845282, LOC100825120, LOC100836511, LOC100841831, Bradi2g16283, Bradi2g13083, Bradi5g05687, LOC100840579, Bradi4g17820, LOC100838722, LOC100827919, Bradi2g36785, LOC100826210, LOC100824557, petA, LOC100840747, LOC100820990, Bradi5g23867, Bradi2g20977, Bradi1g24635, Bradi1g05756, LOC100824637, Bradi2g13091, LOC100839629, LOC100840846,
LOC100821378, LOC100831243, LOC100822184, Bradi1g05816, LOC100835992, LOC100834559, LOC100824314, Bradi5g23847, LOC100831166, Bradi1g05742, LOC100829756, Bradi3g17187, Bradi1g65952, Bradi1g39202, LOC100845976, LOC100828257, LOC100824270, Bradi1g48836, LOC100825720, Bradi1g39244, Bradi1g65955, LOC100833427, Bradi2g21096, Bradi1g78076, LOC100831619,
Bradi5g09706, Bradi3g03945, LOC100828540, Bradi1g78081, LOC100837113, LOC100845994, LOC100840646, LOC100832567, psbF, LOC100846816, Bradi1g39203, Bradi1g29275, Bradi2g26754, Bradi5g23851, LOC100822404, LOC100844291, LOC100835181, Bradi3g03949, LOC100843817, LOC104581804, Bradi5g09696, LOC100828294, LOC100827268, LOC100839329, LOC100843413,
LOC100821539, LOC100837388, Bradi2g13100

Photosynthesis > calvin cycle (46):
- Bradi1g73770
- Bradi2g13087
- Bradi3g26386
- Bradi3g27325
- Bradi4g09120
- Bradi5g15612
- LOC100821312 (20 kDa chaperonin, chloroplastic)
- LOC100822169 (probable pterin-4-alpha-carbinolamine dehydratase, chloroplastic)
- LOC100822991 (ruBisCO large subunit-binding protein subunit alpha)
- LOC100823096 (fructose-bisphosphate aldolase-lysine N-methyltransferase, chloroplastic)
- LOC100823444 (CBBY-like protein)
- LOC100825888 (ribulose bisphosphate carboxylase small chain, chloroplastic)
- LOC100825976 (chaperonin-like RbcX protein 2, chloroplastic)
- LOC100827537 (chaperonin 60 subunit beta 4, chloroplastic)
- LOC100827998 (chaperonin-like RBCX protein 1, chloroplastic)
- LOC100828412 (10 kDa chaperonin 1, chloroplastic)
- LOC100828873 (sedoheptulose-1,7-bisphosphatase, chloroplastic)
- LOC100829343 (triosephosphate isomerase, chloroplastic)
- LOC100829435 (20 kDa chaperonin, chloroplastic)
- LOC100829538 (glyceraldehyde-3-phosphate dehydrogenase B, chloroplastic)
- LOC100829841 (ribulose bisphosphate carboxylase small chain PWS4.3, chloroplastic)
- LOC100831948 (phosphoglycerate kinase, chloroplastic)
- LOC100834905 (fructose-bisphosphate aldolase 1, chloroplastic)
- LOC100836073 (ribulose bisphosphate carboxylase/oxygenase activase A, chloroplastic)
- LOC100836194 (fructose-bisphosphate aldolase, chloroplastic)
- LOC100836490 (uncharacterized LOC100836490)
- LOC100837200 (transketolase, chloroplastic)
- LOC100837414 (ruBisCO large subunit-binding protein subunit beta, chloroplastic)
- LOC100837587 (malate dehydrogenase [NADP], chloroplastic)
- LOC100837856 (20 kDa chaperonin, chloroplastic)
- LOC100837995 (phosphoribulokinase, chloroplastic)
- LOC100839586 (chaperonin-like RbcX protein 2, chloroplastic)
- LOC100840549 (probable ribose-5-phosphate isomerase 3, chloroplastic)
- LOC100840557 (ribulose bisphosphate carboxylase small chain, chloroplastic)
- LOC100840857 (fructose-1,6-bisphosphatase, chloroplastic)
- LOC100841466 (ruBisCO large subunit-binding protein subunit alpha)
- LOC100841910 (transketolase, chloroplastic)
- LOC100842158 (pentatricopeptide repeat-containing protein MRL1, chloroplastic)
- LOC100842360 (ruBisCO large subunit-binding protein subunit beta, chloroplastic)
- LOC100844485 (rubisco accumulation factor 1, chloroplastic)
- LOC100845819 (ribulose bisphosphate carboxylase small chain PW9, chloroplastic)
- LOC100846055 (glyceraldehyde-3-phosphate dehydrogenase A, chloroplastic)
- LOC100846352 (2-carboxy-D-arabinitol-1-phosphatase)
- LOC100846575 (ruBisCO large subunit-binding protein subunit alpha, chloroplastic)
- LOC112271745 (ribulose bisphosphate carboxylase large chain-like)
- rbcL (ribulose-1,5-bisphosphate carboxylase/oxygenase large subunit)

Photosynthesis > photorespiration (27):
- LOC100824105 (glycine cleavage system H protein, mitochondrial)
- LOC106866341 (glyoxylate/hydroxypyruvate reductase HPR3-like)
- LOC100843106 (serine hydroxymethyltransferase 1, mitochondrial)
- LOC100833233 (glyoxylate/hydroxypyruvate reductase HPR3)
- LOC100838606 (glycerate dehydrogenase)
- LOC100827390 (plastidal glycolate/glycerate translocator 1, chloroplastic)
- LOC100844005 (glutamate--glyoxylate aminotransferase 2)
- LOC100834161 (glyoxylate/hydroxypyruvate reductase HPR3)
- Bradi5g22250
- LOC100833965 (glyoxylate/hydroxypyruvate reductase HPR3)
- LOC100830109 (dihydrolipoyl dehydrogenase, mitochondrial)
- LOC100825964 (serine hydroxymethyltransferase 4)
- LOC100833542 (glyoxylate/hydroxypyruvate reductase HPR3)
- LOC100845759 (glyoxylate/hydroxypyruvate reductase HPR3)
- LOC100840924 (D-glycerate 3-kinase, chloroplastic)
- LOC100826858 (phosphoglycolate phosphatase 2)
- LOC100828497 (glycine cleavage system H protein 2, mitochondrial)
- LOC100839382 (serine hydroxymethyltransferase 7)
- LOC100824957 (aminomethyltransferase, mitochondrial)
- LOC100825645 (serine hydroxymethyltransferase 4)
- LOC100831724 (hydroxyphenylpyruvate reductase)
- LOC100836828 (phosphoglycolate phosphatase 1B, chloroplastic)
- LOC100842260 (serine--glyoxylate aminotransferase)
- LOC100842068 (peroxisomal (S)-2-hydroxy-acid oxidase GLO1)
- LOC100835569 (peroxisomal (S)-2-hydroxy-acid oxidase GLO5)
- LOC100845191 (glycine dehydrogenase (decarboxylating) 2, mitochondrial)
- LOC100823154 (dihydrolipoyl dehydrogenase 1, mitochondrial)

Photosynthesis > CAM/C4 photosynthesis (11):
Bradi2g50380, LOC100822821, LOC100829108, LOC100835740, LOC100836533, LOC100838618, LOC100841049, LOC100842943, LOC100843249, LOC100844737, LOC100845336

Photosynthesis > carbon dioxide-bicarbonate interconversion (9):
LOC100828444 LOC100834132 LOC100834303 LOC100836885 LOC100837442 LOC100840131 LOC100844060 LOC100845117 LOC104582824
